Phospholipid metabolism in Hallerella succinigenes

Class: Lipid metabolism. Proteins placed by automatic annotation (unreviewed entries).

Member: acyl phosphate:glycerol-3-phosphate acyltransferase (EC 2.3.1.275). Genes: plsY (BGX16_2196, A0A2M9A915)
  an acyl phosphate + sn-glycerol 3-phosphate = a 1-acyl-sn-glycero-3-phosphate + phosphate [RHEA:34075]
Member: phosphate acyltransferase (EC 2.3.1.274). Genes: plsX (BGX16_0851, A0A2M9A5C1)
  a fatty acyl-[ACP] + phosphate = an acyl phosphate + holo-[ACP] [RHEA:42292]
